Glycolysis in Syntrophus aciditrophicus SB

Class: Carbohydrate degradation. Proteins placed by automatic annotation (unreviewed entries).

Sub-pathway: D-glyceraldehyde 3-phosphate and glycerone phosphate from D-glucose
Step 3 of 4: 6-phosphofructokinase (EC 2.7.1.11); diphosphate--fructose-6-phosphate 1-phosphotransferase (EC 2.7.1.90). Genes: pfkA (SYN_02953, Q2LRC5), pfkA (SYN_00887, Q2LTU2)
  beta-D-fructose 6-phosphate + ATP = beta-D-fructose 1,6-bisphosphate + ADP + H(+) [RHEA:16109]
  beta-D-fructose 6-phosphate + diphosphate = beta-D-fructose 1,6-bisphosphate + phosphate + H(+) [RHEA:13613]
Step 4 of 4: fructose-bisphosphate aldolase (EC 4.1.2.13). Genes: SYN_02954 (Q2LRC6)
  beta-D-fructose 1,6-bisphosphate = D-glyceraldehyde 3-phosphate + dihydroxyacetone phosphate [RHEA:14729]

Sub-pathway: D-glyceraldehyde 3-phosphate from glycerone phosphate
Step 1 of 1: triose-phosphate isomerase (EC 5.3.1.1). Genes: SYN_03790 (Q2LWZ3)
  D-glyceraldehyde 3-phosphate = dihydroxyacetone phosphate [RHEA:18585]

Sub-pathway: pyruvate from D-glyceraldehyde 3-phosphate
Step 2 of 5: phosphoglycerate kinase (EC 2.7.2.3). Genes: pgk (SYN_01396, Q2LUS5)
  (2R)-3-phosphoglycerate + ATP = (2R)-3-phospho-glyceroyl phosphate + ADP [RHEA:14801]
Step 3 of 5: phosphoglycerate mutase (2,3-diphosphoglycerate-dependent) (EC 5.4.2.11); phosphoglycerate mutase (2,3-diphosphoglycerate-independent) (EC 5.4.2.12). Genes: SYN_01002 (Q2LUU2)
  (2R)-2-phosphoglycerate = (2R)-3-phosphoglycerate [RHEA:15901]
Step 5 of 5: pyruvate kinase (EC 2.7.1.40). Genes: SYN_02952 (Q2LRD2)
  pyruvate + ATP = phosphoenolpyruvate + ADP + H(+) [RHEA:18157]

Not placed at a step:
Other members. Genes: SYN_00886 (Q2LTU1)
